# Pentose phosphate pathway - Gracilibacillus caseinilyticus
KEGG pathway gcs00030
Organism: Gracilibacillus caseinilyticus (Prokaryotes > Bacteria > Bacilli > Gracilibacillus)
Projected from a reference pathway through KEGG orthologs, so not all of it need apply to this organism.
Class: Metabolism > Carbohydrate metabolism

Pentose phosphate pathway, oxidative phase, glucose-6P => ribulose-5P (module M00006, complete in this genome):
1) beta-D-Glucose 6-phosphate => D-Glucono-1,5-lactone 6-phosphate. beta-D-Glucose 6-phosphate + NADP+ <=> D-Glucono-1,5-lactone 6-phosphate + NADPH + H+ (R02736, EC 1.1.1.363, 1.1.1.49). Catalysed by glucose-6-phosphate 1-dehydrogenase: zwf (MUN88_01705). Alternatively: beta-D-Glucose 6-phosphate + NAD+ <=> D-Glucono-1,5-lactone 6-phosphate + NADH + H+ (R10907, EC 1.1.1.363). Catalysed by glucose-6-phosphate 1-dehydrogenase: zwf.
2) D-Glucono-1,5-lactone 6-phosphate => 6-Phospho-D-gluconate. D-Glucono-1,5-lactone 6-phosphate + H2O <=> 6-Phospho-D-gluconate (R02035, EC 3.1.1.31). Catalysed by 6-phosphogluconolactonase: MUN88_11450, MUN88_18685.
3) 6-Phospho-D-gluconate => D-Ribulose 5-phosphate. 6-Phospho-D-gluconate + NADP+ <=> D-Ribulose 5-phosphate + CO2 + NADPH + H+ (R01528, EC 1.1.1.44). Catalysed by 6-phosphogluconate dehydrogenase: gndA (MUN88_01715), gnd (MUN88_03970). Alternatively: 6-Phospho-D-gluconate + NAD+ <=> D-Ribulose 5-phosphate + CO2 + NADH + H+ (R10221, EC 1.1.1.343). Catalysed by 6-phosphogluconate dehydrogenase: gndA, gnd.

Formaldehyde assimilation, ribulose monophosphate pathway (module M00345, complete in this genome):
1) D-Ribulose 5-phosphate + Formaldehyde <=> D-arabino-Hex-3-ulose 6-phosphate (R05338, EC 4.1.2.43). Catalysed by 3-hexulose-6-phosphate synthase: hxlA (MUN88_10555).
2) D-arabino-Hex-3-ulose 6-phosphate <=> D-Fructose 6-phosphate (R05339, EC 5.3.1.27). Catalysed by 6-phospho-3-hexuloisomerase: hxlB (MUN88_10560).
3) D-Fructose 6-phosphate => D-Fructose 1,6-bisphosphate. ATP + D-Fructose 6-phosphate <=> ADP + D-Fructose 1,6-bisphosphate (R00756, EC 2.7.1.11). Catalysed by 6-phosphofructokinase 1: MUN88_06465, pfkA (MUN88_13885).
4) D-Fructose 1,6-bisphosphate <=> D-Glyceraldehyde 3-phosphate. D-Fructose 1,6-bisphosphate <=> Glycerone phosphate + D-Glyceraldehyde 3-phosphate (R01068, EC 4.1.2.13). Catalysed by fructose-bisphosphate aldolase, class II: MUN88_06485, fba (MUN88_09325).

Pentose phosphate pathway (Pentose phosphate cycle) (module M00004, partly present):
1) beta-D-Glucose 6-phosphate => D-Glucono-1,5-lactone 6-phosphate. Reaction R02736 (zwf), as in step 1 of module M00006. Alternatively: Reaction R10907 (zwf), as in step 1 of module M00006.
2) D-Glucono-1,5-lactone 6-phosphate => 6-Phospho-D-gluconate. Reaction R02035 (MUN88_11450, MUN88_18685), as in step 2 of module M00006.
3) 6-Phospho-D-gluconate => D-Ribulose 5-phosphate. Reaction R01528 (gndA, gnd), as in step 3 of module M00006. Alternatively: Reaction R10221 (gndA, gnd), as in step 3 of module M00006.
4) D-Ribulose 5-phosphate <=> D-Xylulose 5-phosphate (R01529, EC 5.1.3.1). Catalysed by ribulose-phosphate 3-epimerase: rpe (MUN88_17960).
5) From the product of step 3: D-Ribulose 5-phosphate <=> D-Ribose 5-phosphate. D-Ribose 5-phosphate <=> D-Ribulose 5-phosphate (R01056, EC 5.3.1.6). Catalysed by ribose 5-phosphate isomerase A: rpiA (MUN88_00420); ribose 5-phosphate isomerase B: rpiB (MUN88_09395).
6) D-Ribose 5-phosphate + D-Xylulose 5-phosphate <=> Sedoheptulose 7-phosphate + D-Glyceraldehyde 3-phosphate. Sedoheptulose 7-phosphate + D-Glyceraldehyde 3-phosphate <=> D-Ribose 5-phosphate + D-Xylulose 5-phosphate (R01641, EC 2.2.1.1). Catalysed by transketolase: MUN88_07025, tkt (MUN88_17295).
7) Sedoheptulose 7-phosphate + D-Glyceraldehyde 3-phosphate <=> D-Erythrose 4-phosphate + D-Fructose 6-phosphate. Reaction R08575. No gene is listed for this step.
8) D-Erythrose 4-phosphate + D-Xylulose 5-phosphate <=> D-Fructose 6-phosphate + D-Glyceraldehyde 3-phosphate. D-Fructose 6-phosphate + D-Glyceraldehyde 3-phosphate <=> D-Erythrose 4-phosphate + D-Xylulose 5-phosphate (R01067, EC 2.2.1.1). Catalysed by transketolase: MUN88_07025, tkt.
9) D-Fructose 6-phosphate <=> alpha-D-Glucose 6-phosphate. alpha-D-Glucose 6-phosphate <=> D-Fructose 6-phosphate (R13199, EC 5.3.1.9). Catalysed by glucose-6-phosphate isomerase: MUN88_18955.
10) alpha-D-Glucose 6-phosphate <=> beta-D-Glucose 6-phosphate (R02739, EC 5.3.1.9). Catalysed by glucose-6-phosphate isomerase: MUN88_18955.

Further reactions:
* 2-Dehydro-3-deoxy-6-phospho-D-gluconate <=> D-Glyceraldehyde 3-phosphate + Pyruvate (R05605, EC 4.1.2.14). Catalysed by 2-dehydro-3-deoxyphosphogluconate aldolase / (4S)-4-hydroxy-2-oxoglutarate aldolase: MUN88_08595, MUN88_20545.
* D-Ribose 5-phosphate <=> 5-Phospho-alpha-D-ribose 1-diphosphate. ATP + D-Ribose 5-phosphate <=> AMP + 5-Phospho-alpha-D-ribose 1-diphosphate (R01049, EC 2.7.6.1). Catalysed by ribose-phosphate pyrophosphokinase: MUN88_05395, MUN88_20685.
* 2-Dehydro-3-deoxy-D-gluconate => 2-Dehydro-3-deoxy-6-phospho-D-gluconate. ATP + 2-Dehydro-3-deoxy-D-gluconate <=> ADP + 2-Dehydro-3-deoxy-6-phospho-D-gluconate (R01541, EC 2.7.1.45). Catalysed by 2-dehydro-3-deoxygluconokinase: MUN88_08590, MUN88_11480, MUN88_20550.
* D-Fructose 1,6-bisphosphate => D-Fructose 6-phosphate. D-Fructose 1,6-bisphosphate + H2O <=> D-Fructose 6-phosphate + Orthophosphate (R00762, EC 3.1.3.11). Catalysed by fructose-1,6-bisphosphatase III: MUN88_07235.
* alpha-D-Glucose 6-phosphate <=> beta-D-Fructose 6-phosphate (R02740, EC 5.3.1.9). Catalysed by glucose-6-phosphate isomerase: MUN88_18955.
* D-Gluconic acid => 6-Phospho-D-gluconate. ATP + D-Gluconic acid <=> ADP + 6-Phospho-D-gluconate (R01737, EC 2.7.1.12). Catalysed by gluconokinase: MUN88_21110.
* D-Gluconic acid <=> 2-Keto-D-gluconic acid. D-Gluconic acid + NADP+ <=> 2-Keto-D-gluconic acid + NADPH + H+ (R01739, EC 1.1.1.215). Catalysed by glyoxylate/hydroxypyruvate/2-ketogluconate reductase: MUN88_00200, MUN88_18800.
* D-Ribose <=> D-Ribose 5-phosphate. ATP + D-Ribose <=> ADP + D-Ribose 5-phosphate (R01051, EC 2.7.1.15). Catalysed by ribokinase: rbsK (MUN88_02600).
* alpha-D-Ribose 1-phosphate <=> D-Ribose 5-phosphate (R01057, EC 5.4.2.2, 5.4.2.7). Catalysed by phosphoglucomutase: MUN88_09110; phosphopentomutase: deoB (MUN88_15870), deoB (MUN88_18645).
* 2-Deoxy-D-ribose 1-phosphate <=> 2-Deoxy-D-ribose 5-phosphate (R02749, EC 5.4.2.7). Catalysed by phosphopentomutase: deoB.
* 2-Deoxy-D-ribose 5-phosphate <=> D-Glyceraldehyde 3-phosphate. 2-Deoxy-D-ribose 5-phosphate <=> D-Glyceraldehyde 3-phosphate + Acetaldehyde (R01066, EC 4.1.2.4). Catalysed by deoxyribose-phosphate aldolase: deoC (MUN88_18630).
* Deoxyribose <=> 2-Deoxy-D-ribose 5-phosphate. 2-Deoxy-D-ribose 5-phosphate + ADP <=> Deoxyribose + ATP (R02750, EC 2.7.1.15). Catalysed by ribokinase: rbsK.

Modules complete in this genome:
* Formaldehyde assimilation, ribulose monophosphate pathway (M00345)
* PRPP biosynthesis, ribose-5P => PRPP (M00005)
* Pentose phosphate pathway, oxidative phase, glucose-6P => ribulose-5P (M00006)
* Pentose phosphate pathway, archaea, fructose-6P => ribose-5P (M00580)
